Reactions with no subsystem in Saccharomyces cerevisiae S288C (part 19 of 21)
Subsystem of ecYeastGEM_batch (ecModels, model), a genome-scale metabolic model of Saccharomyces cerevisiae S288C. It holds 4361 reactions and 1138 genes.

3899. 1-phosphatidyl-1D-myo-inositol (1-16:1, 2-16:1) transport, ER membrane-nucleus (reversible)
   1-phosphatidyl-1D-myo-inositol (1-16:1, 2-16:1) [nucleus] -> 1-phosphatidyl-1D-myo-inositol (1-16:1, 2-16:1) [endoplasmic reticulum membrane]

3900. 1-phosphatidyl-1D-myo-inositol (1-16:1, 2-16:1) transport, cytoplasm-ER membrane (reversible)
   1-phosphatidyl-1D-myo-inositol (1-16:1, 2-16:1) [endoplasmic reticulum membrane] -> 1-phosphatidyl-1D-myo-inositol (1-16:1, 2-16:1) [cytoplasm]

3901. 1-phosphatidyl-1D-myo-inositol (1-18:1, 2-16:1) transport, cytoplasm-ER membrane
   1-phosphatidyl-1D-myo-inositol (1-18:1, 2-16:1) [cytoplasm] -> 1-phosphatidyl-1D-myo-inositol (1-18:1, 2-16:1) [endoplasmic reticulum membrane]

3902. 1-phosphatidyl-1D-myo-inositol (1-18:1, 2-16:1) transport, ER membrane-Golgi membrane
   1-phosphatidyl-1D-myo-inositol (1-18:1, 2-16:1) [endoplasmic reticulum membrane] -> 1-phosphatidyl-1D-myo-inositol (1-18:1, 2-16:1) [Golgi membrane]

3903. 1-phosphatidyl-1D-myo-inositol (1-18:1, 2-16:1) transport, ER membrane-Golgi membrane (reversible)
   1-phosphatidyl-1D-myo-inositol (1-18:1, 2-16:1) [Golgi membrane] -> 1-phosphatidyl-1D-myo-inositol (1-18:1, 2-16:1) [endoplasmic reticulum membrane]

3904. 1-phosphatidyl-1D-myo-inositol (1-18:1, 2-16:1) transport, ER membrane-vacuolar membrane
   1-phosphatidyl-1D-myo-inositol (1-18:1, 2-16:1) [endoplasmic reticulum membrane] -> 1-phosphatidyl-1D-myo-inositol (1-18:1, 2-16:1) [vacuolar membrane]

3905. 1-phosphatidyl-1D-myo-inositol (1-18:1, 2-16:1) transport, ER membrane-vacuolar membrane (reversible)
   1-phosphatidyl-1D-myo-inositol (1-18:1, 2-16:1) [vacuolar membrane] -> 1-phosphatidyl-1D-myo-inositol (1-18:1, 2-16:1) [endoplasmic reticulum membrane]

3906. 1-phosphatidyl-1D-myo-inositol (1-18:1, 2-16:1) transport, ER membrane-cell envelope
   1-phosphatidyl-1D-myo-inositol (1-18:1, 2-16:1) [endoplasmic reticulum membrane] -> 1-phosphatidyl-1D-myo-inositol (1-18:1, 2-16:1) [cell envelope]

3907. 1-phosphatidyl-1D-myo-inositol (1-18:1, 2-16:1) transport, ER membrane-cell envelope (reversible)
   1-phosphatidyl-1D-myo-inositol (1-18:1, 2-16:1) [cell envelope] -> 1-phosphatidyl-1D-myo-inositol (1-18:1, 2-16:1) [endoplasmic reticulum membrane]

3908. 1-phosphatidyl-1D-myo-inositol (1-18:1, 2-16:1) transport, ER membrane-nucleus
   1-phosphatidyl-1D-myo-inositol (1-18:1, 2-16:1) [endoplasmic reticulum membrane] -> 1-phosphatidyl-1D-myo-inositol (1-18:1, 2-16:1) [nucleus]

3909. 1-phosphatidyl-1D-myo-inositol (1-18:1, 2-16:1) transport, ER membrane-nucleus (reversible)
   1-phosphatidyl-1D-myo-inositol (1-18:1, 2-16:1) [nucleus] -> 1-phosphatidyl-1D-myo-inositol (1-18:1, 2-16:1) [endoplasmic reticulum membrane]

3910. 1-phosphatidyl-1D-myo-inositol (1-18:1, 2-16:1) transport, cytoplasm-ER membrane (reversible)
   1-phosphatidyl-1D-myo-inositol (1-18:1, 2-16:1) [endoplasmic reticulum membrane] -> 1-phosphatidyl-1D-myo-inositol (1-18:1, 2-16:1) [cytoplasm]

3911. 1-phosphatidyl-1D-myo-inositol (1-16:0, 2-18:1) transport, cytoplasm-ER membrane
   1-phosphatidyl-1D-myo-inositol (1-16:0, 2-18:1) [cytoplasm] -> 1-phosphatidyl-1D-myo-inositol (1-16:0, 2-18:1) [endoplasmic reticulum membrane]

3912. 1-phosphatidyl-1D-myo-inositol (1-16:0, 2-18:1) transport, ER membrane-Golgi membrane
   1-phosphatidyl-1D-myo-inositol (1-16:0, 2-18:1) [endoplasmic reticulum membrane] -> 1-phosphatidyl-1D-myo-inositol (1-16:0, 2-18:1) [Golgi membrane]

3913. 1-phosphatidyl-1D-myo-inositol (1-16:0, 2-18:1) transport, ER membrane-Golgi membrane (reversible)
   1-phosphatidyl-1D-myo-inositol (1-16:0, 2-18:1) [Golgi membrane] -> 1-phosphatidyl-1D-myo-inositol (1-16:0, 2-18:1) [endoplasmic reticulum membrane]

3914. 1-phosphatidyl-1D-myo-inositol (1-16:0, 2-18:1) transport, ER membrane-vacuolar membrane
   1-phosphatidyl-1D-myo-inositol (1-16:0, 2-18:1) [endoplasmic reticulum membrane] -> 1-phosphatidyl-1D-myo-inositol (1-16:0, 2-18:1) [vacuolar membrane]

3915. 1-phosphatidyl-1D-myo-inositol (1-16:0, 2-18:1) transport, ER membrane-vacuolar membrane (reversible)
   1-phosphatidyl-1D-myo-inositol (1-16:0, 2-18:1) [vacuolar membrane] -> 1-phosphatidyl-1D-myo-inositol (1-16:0, 2-18:1) [endoplasmic reticulum membrane]

3916. 1-phosphatidyl-1D-myo-inositol (1-16:0, 2-18:1) transport, ER membrane-cell envelope
   1-phosphatidyl-1D-myo-inositol (1-16:0, 2-18:1) [endoplasmic reticulum membrane] -> 1-phosphatidyl-1D-myo-inositol (1-16:0, 2-18:1) [cell envelope]

3917. 1-phosphatidyl-1D-myo-inositol (1-16:0, 2-18:1) transport, ER membrane-cell envelope (reversible)
   1-phosphatidyl-1D-myo-inositol (1-16:0, 2-18:1) [cell envelope] -> 1-phosphatidyl-1D-myo-inositol (1-16:0, 2-18:1) [endoplasmic reticulum membrane]

3918. 1-phosphatidyl-1D-myo-inositol (1-16:0, 2-18:1) transport, ER membrane-nucleus
   1-phosphatidyl-1D-myo-inositol (1-16:0, 2-18:1) [endoplasmic reticulum membrane] -> 1-phosphatidyl-1D-myo-inositol (1-16:0, 2-18:1) [nucleus]

3919. 1-phosphatidyl-1D-myo-inositol (1-16:0, 2-18:1) transport, ER membrane-nucleus (reversible)
   1-phosphatidyl-1D-myo-inositol (1-16:0, 2-18:1) [nucleus] -> 1-phosphatidyl-1D-myo-inositol (1-16:0, 2-18:1) [endoplasmic reticulum membrane]

3920. 1-phosphatidyl-1D-myo-inositol (1-16:0, 2-18:1) transport, cytoplasm-ER membrane (reversible)
   1-phosphatidyl-1D-myo-inositol (1-16:0, 2-18:1) [endoplasmic reticulum membrane] -> 1-phosphatidyl-1D-myo-inositol (1-16:0, 2-18:1) [cytoplasm]

3921. 1-phosphatidyl-1D-myo-inositol (1-16:1, 2-18:1) transport, cytoplasm-ER membrane
   1-phosphatidyl-1D-myo-inositol (1-16:1, 2-18:1) [cytoplasm] -> 1-phosphatidyl-1D-myo-inositol (1-16:1, 2-18:1) [endoplasmic reticulum membrane]

3922. 1-phosphatidyl-1D-myo-inositol (1-16:1, 2-18:1) transport, ER membrane-Golgi membrane
   1-phosphatidyl-1D-myo-inositol (1-16:1, 2-18:1) [endoplasmic reticulum membrane] -> 1-phosphatidyl-1D-myo-inositol (1-16:1, 2-18:1) [Golgi membrane]

3923. 1-phosphatidyl-1D-myo-inositol (1-16:1, 2-18:1) transport, ER membrane-Golgi membrane (reversible)
   1-phosphatidyl-1D-myo-inositol (1-16:1, 2-18:1) [Golgi membrane] -> 1-phosphatidyl-1D-myo-inositol (1-16:1, 2-18:1) [endoplasmic reticulum membrane]

3924. 1-phosphatidyl-1D-myo-inositol (1-16:1, 2-18:1) transport, ER membrane-vacuolar membrane
   1-phosphatidyl-1D-myo-inositol (1-16:1, 2-18:1) [endoplasmic reticulum membrane] -> 1-phosphatidyl-1D-myo-inositol (1-16:1, 2-18:1) [vacuolar membrane]

3925. 1-phosphatidyl-1D-myo-inositol (1-16:1, 2-18:1) transport, ER membrane-vacuolar membrane (reversible)
   1-phosphatidyl-1D-myo-inositol (1-16:1, 2-18:1) [vacuolar membrane] -> 1-phosphatidyl-1D-myo-inositol (1-16:1, 2-18:1) [endoplasmic reticulum membrane]

3926. 1-phosphatidyl-1D-myo-inositol (1-16:1, 2-18:1) transport, ER membrane-cell envelope
   1-phosphatidyl-1D-myo-inositol (1-16:1, 2-18:1) [endoplasmic reticulum membrane] -> 1-phosphatidyl-1D-myo-inositol (1-16:1, 2-18:1) [cell envelope]

3927. 1-phosphatidyl-1D-myo-inositol (1-16:1, 2-18:1) transport, ER membrane-cell envelope (reversible)
   1-phosphatidyl-1D-myo-inositol (1-16:1, 2-18:1) [cell envelope] -> 1-phosphatidyl-1D-myo-inositol (1-16:1, 2-18:1) [endoplasmic reticulum membrane]

3928. 1-phosphatidyl-1D-myo-inositol (1-16:1, 2-18:1) transport, ER membrane-nucleus
   1-phosphatidyl-1D-myo-inositol (1-16:1, 2-18:1) [endoplasmic reticulum membrane] -> 1-phosphatidyl-1D-myo-inositol (1-16:1, 2-18:1) [nucleus]

3929. 1-phosphatidyl-1D-myo-inositol (1-16:1, 2-18:1) transport, ER membrane-nucleus (reversible)
   1-phosphatidyl-1D-myo-inositol (1-16:1, 2-18:1) [nucleus] -> 1-phosphatidyl-1D-myo-inositol (1-16:1, 2-18:1) [endoplasmic reticulum membrane]

3930. 1-phosphatidyl-1D-myo-inositol (1-16:1, 2-18:1) transport, cytoplasm-ER membrane (reversible)
   1-phosphatidyl-1D-myo-inositol (1-16:1, 2-18:1) [endoplasmic reticulum membrane] -> 1-phosphatidyl-1D-myo-inositol (1-16:1, 2-18:1) [cytoplasm]

3931. 1-phosphatidyl-1D-myo-inositol (1-18:1, 2-18:1) transport, cytoplasm-ER membrane
   1-phosphatidyl-1D-myo-inositol (1-18:1, 2-18:1) [cytoplasm] -> 1-phosphatidyl-1D-myo-inositol (1-18:1, 2-18:1) [endoplasmic reticulum membrane]

3932. 1-phosphatidyl-1D-myo-inositol (1-18:1, 2-18:1) transport, ER membrane-Golgi membrane
   1-phosphatidyl-1D-myo-inositol (1-18:1, 2-18:1) [endoplasmic reticulum membrane] -> 1-phosphatidyl-1D-myo-inositol (1-18:1, 2-18:1) [Golgi membrane]

3933. 1-phosphatidyl-1D-myo-inositol (1-18:1, 2-18:1) transport, ER membrane-Golgi membrane (reversible)
   1-phosphatidyl-1D-myo-inositol (1-18:1, 2-18:1) [Golgi membrane] -> 1-phosphatidyl-1D-myo-inositol (1-18:1, 2-18:1) [endoplasmic reticulum membrane]

3934. 1-phosphatidyl-1D-myo-inositol (1-18:1, 2-18:1) transport, ER membrane-vacuolar membrane
   1-phosphatidyl-1D-myo-inositol (1-18:1, 2-18:1) [endoplasmic reticulum membrane] -> 1-phosphatidyl-1D-myo-inositol (1-18:1, 2-18:1) [vacuolar membrane]

3935. 1-phosphatidyl-1D-myo-inositol (1-18:1, 2-18:1) transport, ER membrane-vacuolar membrane (reversible)
   1-phosphatidyl-1D-myo-inositol (1-18:1, 2-18:1) [vacuolar membrane] -> 1-phosphatidyl-1D-myo-inositol (1-18:1, 2-18:1) [endoplasmic reticulum membrane]

3936. 1-phosphatidyl-1D-myo-inositol (1-18:1, 2-18:1) transport, ER membrane-cell envelope
   1-phosphatidyl-1D-myo-inositol (1-18:1, 2-18:1) [endoplasmic reticulum membrane] -> 1-phosphatidyl-1D-myo-inositol (1-18:1, 2-18:1) [cell envelope]

3937. 1-phosphatidyl-1D-myo-inositol (1-18:1, 2-18:1) transport, ER membrane-cell envelope (reversible)
   1-phosphatidyl-1D-myo-inositol (1-18:1, 2-18:1) [cell envelope] -> 1-phosphatidyl-1D-myo-inositol (1-18:1, 2-18:1) [endoplasmic reticulum membrane]

3938. 1-phosphatidyl-1D-myo-inositol (1-18:1, 2-18:1) transport, ER membrane-nucleus
   1-phosphatidyl-1D-myo-inositol (1-18:1, 2-18:1) [endoplasmic reticulum membrane] -> 1-phosphatidyl-1D-myo-inositol (1-18:1, 2-18:1) [nucleus]

3939. 1-phosphatidyl-1D-myo-inositol (1-18:1, 2-18:1) transport, ER membrane-nucleus (reversible)
   1-phosphatidyl-1D-myo-inositol (1-18:1, 2-18:1) [nucleus] -> 1-phosphatidyl-1D-myo-inositol (1-18:1, 2-18:1) [endoplasmic reticulum membrane]

3940. 1-phosphatidyl-1D-myo-inositol (1-18:1, 2-18:1) transport, cytoplasm-ER membrane (reversible)
   1-phosphatidyl-1D-myo-inositol (1-18:1, 2-18:1) [endoplasmic reticulum membrane] -> 1-phosphatidyl-1D-myo-inositol (1-18:1, 2-18:1) [cytoplasm]

3941. 1-phosphatidyl-1D-myo-inositol 4,5-bisphosphate (1-16:0, 2-16:1) transport, cell envelope-cytoplasm
   1-phosphatidyl-1D-myo-inositol 4,5-bisphosphate (1-16:0, 2-16:1) [cell envelope] -> 1-phosphatidyl-1D-myo-inositol 4,5-bisphosphate (1-16:0, 2-16:1) [cytoplasm]

3942. 1-phosphatidyl-1D-myo-inositol 4,5-bisphosphate (1-16:0, 2-16:1) transport, cell envelope-cytoplasm (reversible)
   1-phosphatidyl-1D-myo-inositol 4,5-bisphosphate (1-16:0, 2-16:1) [cytoplasm] -> 1-phosphatidyl-1D-myo-inositol 4,5-bisphosphate (1-16:0, 2-16:1) [cell envelope]

3943. 1-phosphatidyl-1D-myo-inositol 4,5-bisphosphate (1-16:0, 2-16:1) transport, cell envelope-ER membrane
   1-phosphatidyl-1D-myo-inositol 4,5-bisphosphate (1-16:0, 2-16:1) [cell envelope] -> 1-phosphatidyl-1D-myo-inositol 4,5-bisphosphate (1-16:0, 2-16:1) [endoplasmic reticulum membrane]

3944. 1-phosphatidyl-1D-myo-inositol 4,5-bisphosphate (1-16:0, 2-16:1) transport, cell envelope-ER membrane (reversible)
   1-phosphatidyl-1D-myo-inositol 4,5-bisphosphate (1-16:0, 2-16:1) [endoplasmic reticulum membrane] -> 1-phosphatidyl-1D-myo-inositol 4,5-bisphosphate (1-16:0, 2-16:1) [cell envelope]

3945. 1-phosphatidyl-1D-myo-inositol 4,5-bisphosphate (1-16:0, 2-16:1) transport, nucleus-cytoplasm (reversible)
   1-phosphatidyl-1D-myo-inositol 4,5-bisphosphate (1-16:0, 2-16:1) [cytoplasm] -> 1-phosphatidyl-1D-myo-inositol 4,5-bisphosphate (1-16:0, 2-16:1) [nucleus]

3946. 1-phosphatidyl-1D-myo-inositol 4,5-bisphosphate (1-16:0, 2-16:1) transport, nucleus-cytoplasm
   1-phosphatidyl-1D-myo-inositol 4,5-bisphosphate (1-16:0, 2-16:1) [nucleus] -> 1-phosphatidyl-1D-myo-inositol 4,5-bisphosphate (1-16:0, 2-16:1) [cytoplasm]

3947. 1-phosphatidyl-1D-myo-inositol 4,5-bisphosphate (1-16:1, 2-16:1) transport, cell envelope-cytoplasm
   1-phosphatidyl-1D-myo-inositol 4,5-bisphosphate (1-16:1, 2-16:1) [cell envelope] -> 1-phosphatidyl-1D-myo-inositol 4,5-bisphosphate (1-16:1, 2-16:1) [cytoplasm]

3948. 1-phosphatidyl-1D-myo-inositol 4,5-bisphosphate (1-16:1, 2-16:1) transport, cell envelope-cytoplasm (reversible)
   1-phosphatidyl-1D-myo-inositol 4,5-bisphosphate (1-16:1, 2-16:1) [cytoplasm] -> 1-phosphatidyl-1D-myo-inositol 4,5-bisphosphate (1-16:1, 2-16:1) [cell envelope]

3949. 1-phosphatidyl-1D-myo-inositol 4,5-bisphosphate (1-16:1, 2-16:1) transport, cell envelope-ER membrane
   1-phosphatidyl-1D-myo-inositol 4,5-bisphosphate (1-16:1, 2-16:1) [cell envelope] -> 1-phosphatidyl-1D-myo-inositol 4,5-bisphosphate (1-16:1, 2-16:1) [endoplasmic reticulum membrane]

3950. 1-phosphatidyl-1D-myo-inositol 4,5-bisphosphate (1-16:1, 2-16:1) transport, cell envelope-ER membrane (reversible)
   1-phosphatidyl-1D-myo-inositol 4,5-bisphosphate (1-16:1, 2-16:1) [endoplasmic reticulum membrane] -> 1-phosphatidyl-1D-myo-inositol 4,5-bisphosphate (1-16:1, 2-16:1) [cell envelope]

3951. 1-phosphatidyl-1D-myo-inositol 4,5-bisphosphate (1-16:1, 2-16:1) transport, nucleus-cytoplasm (reversible)
   1-phosphatidyl-1D-myo-inositol 4,5-bisphosphate (1-16:1, 2-16:1) [cytoplasm] -> 1-phosphatidyl-1D-myo-inositol 4,5-bisphosphate (1-16:1, 2-16:1) [nucleus]

3952. 1-phosphatidyl-1D-myo-inositol 4,5-bisphosphate (1-16:1, 2-16:1) transport, nucleus-cytoplasm
   1-phosphatidyl-1D-myo-inositol 4,5-bisphosphate (1-16:1, 2-16:1) [nucleus] -> 1-phosphatidyl-1D-myo-inositol 4,5-bisphosphate (1-16:1, 2-16:1) [cytoplasm]

3953. 1-phosphatidyl-1D-myo-inositol 4,5-bisphosphate (1-18:0, 2-16:1) transport, cell envelope-cytoplasm
   1-phosphatidyl-1D-myo-inositol 4,5-bisphosphate (1-18:0, 2-16:1) [cell envelope] -> 1-phosphatidyl-1D-myo-inositol 4,5-bisphosphate (1-18:0, 2-16:1) [cytoplasm]

3954. 1-phosphatidyl-1D-myo-inositol 4,5-bisphosphate (1-18:0, 2-16:1) transport, cell envelope-cytoplasm (reversible)
   1-phosphatidyl-1D-myo-inositol 4,5-bisphosphate (1-18:0, 2-16:1) [cytoplasm] -> 1-phosphatidyl-1D-myo-inositol 4,5-bisphosphate (1-18:0, 2-16:1) [cell envelope]

3955. 1-phosphatidyl-1D-myo-inositol 4,5-bisphosphate (1-18:0, 2-16:1) transport, cell envelope-ER membrane
   1-phosphatidyl-1D-myo-inositol 4,5-bisphosphate (1-18:0, 2-16:1) [cell envelope] -> 1-phosphatidyl-1D-myo-inositol 4,5-bisphosphate (1-18:0, 2-16:1) [endoplasmic reticulum membrane]

3956. 1-phosphatidyl-1D-myo-inositol 4,5-bisphosphate (1-18:0, 2-16:1) transport, cell envelope-ER membrane (reversible)
   1-phosphatidyl-1D-myo-inositol 4,5-bisphosphate (1-18:0, 2-16:1) [endoplasmic reticulum membrane] -> 1-phosphatidyl-1D-myo-inositol 4,5-bisphosphate (1-18:0, 2-16:1) [cell envelope]

3957. 1-phosphatidyl-1D-myo-inositol 4,5-bisphosphate (1-18:0, 2-16:1) transport, nucleus-cytoplasm (reversible)
   1-phosphatidyl-1D-myo-inositol 4,5-bisphosphate (1-18:0, 2-16:1) [cytoplasm] -> 1-phosphatidyl-1D-myo-inositol 4,5-bisphosphate (1-18:0, 2-16:1) [nucleus]

3958. 1-phosphatidyl-1D-myo-inositol 4,5-bisphosphate (1-18:0, 2-16:1) transport, nucleus-cytoplasm
   1-phosphatidyl-1D-myo-inositol 4,5-bisphosphate (1-18:0, 2-16:1) [nucleus] -> 1-phosphatidyl-1D-myo-inositol 4,5-bisphosphate (1-18:0, 2-16:1) [cytoplasm]

3959. 1-phosphatidyl-1D-myo-inositol 4,5-bisphosphate (1-18:1, 2-16:1) transport, cell envelope-cytoplasm
   1-phosphatidyl-1D-myo-inositol 4,5-bisphosphate (1-18:1, 2-16:1) [cell envelope] -> 1-phosphatidyl-1D-myo-inositol 4,5-bisphosphate (1-18:1, 2-16:1) [cytoplasm]

3960. 1-phosphatidyl-1D-myo-inositol 4,5-bisphosphate (1-18:1, 2-16:1) transport, cell envelope-cytoplasm (reversible)
   1-phosphatidyl-1D-myo-inositol 4,5-bisphosphate (1-18:1, 2-16:1) [cytoplasm] -> 1-phosphatidyl-1D-myo-inositol 4,5-bisphosphate (1-18:1, 2-16:1) [cell envelope]

3961. 1-phosphatidyl-1D-myo-inositol 4,5-bisphosphate (1-18:1, 2-16:1) transport, cell envelope-ER membrane
   1-phosphatidyl-1D-myo-inositol 4,5-bisphosphate (1-18:1, 2-16:1) [cell envelope] -> 1-phosphatidyl-1D-myo-inositol 4,5-bisphosphate (1-18:1, 2-16:1) [endoplasmic reticulum membrane]

3962. 1-phosphatidyl-1D-myo-inositol 4,5-bisphosphate (1-18:1, 2-16:1) transport, cell envelope-ER membrane (reversible)
   1-phosphatidyl-1D-myo-inositol 4,5-bisphosphate (1-18:1, 2-16:1) [endoplasmic reticulum membrane] -> 1-phosphatidyl-1D-myo-inositol 4,5-bisphosphate (1-18:1, 2-16:1) [cell envelope]

3963. 1-phosphatidyl-1D-myo-inositol 4,5-bisphosphate (1-18:1, 2-16:1) transport, nucleus-cytoplasm (reversible)
   1-phosphatidyl-1D-myo-inositol 4,5-bisphosphate (1-18:1, 2-16:1) [cytoplasm] -> 1-phosphatidyl-1D-myo-inositol 4,5-bisphosphate (1-18:1, 2-16:1) [nucleus]

3964. 1-phosphatidyl-1D-myo-inositol 4,5-bisphosphate (1-18:1, 2-16:1) transport, nucleus-cytoplasm
   1-phosphatidyl-1D-myo-inositol 4,5-bisphosphate (1-18:1, 2-16:1) [nucleus] -> 1-phosphatidyl-1D-myo-inositol 4,5-bisphosphate (1-18:1, 2-16:1) [cytoplasm]

3965. 1-phosphatidyl-1D-myo-inositol 4,5-bisphosphate (1-16:0, 2-18:1) transport, cell envelope-cytoplasm
   1-phosphatidyl-1D-myo-inositol 4,5-bisphosphate (1-16:0, 2-18:1) [cell envelope] -> 1-phosphatidyl-1D-myo-inositol 4,5-bisphosphate (1-16:0, 2-18:1) [cytoplasm]

3966. 1-phosphatidyl-1D-myo-inositol 4,5-bisphosphate (1-16:0, 2-18:1) transport, cell envelope-cytoplasm (reversible)
   1-phosphatidyl-1D-myo-inositol 4,5-bisphosphate (1-16:0, 2-18:1) [cytoplasm] -> 1-phosphatidyl-1D-myo-inositol 4,5-bisphosphate (1-16:0, 2-18:1) [cell envelope]

3967. 1-phosphatidyl-1D-myo-inositol 4,5-bisphosphate (1-16:0, 2-18:1) transport, cell envelope-ER membrane
   1-phosphatidyl-1D-myo-inositol 4,5-bisphosphate (1-16:0, 2-18:1) [cell envelope] -> 1-phosphatidyl-1D-myo-inositol 4,5-bisphosphate (1-16:0, 2-18:1) [endoplasmic reticulum membrane]

3968. 1-phosphatidyl-1D-myo-inositol 4,5-bisphosphate (1-16:0, 2-18:1) transport, cell envelope-ER membrane (reversible)
   1-phosphatidyl-1D-myo-inositol 4,5-bisphosphate (1-16:0, 2-18:1) [endoplasmic reticulum membrane] -> 1-phosphatidyl-1D-myo-inositol 4,5-bisphosphate (1-16:0, 2-18:1) [cell envelope]

3969. 1-phosphatidyl-1D-myo-inositol 4,5-bisphosphate (1-16:0, 2-18:1) transport, nucleus-cytoplasm (reversible)
   1-phosphatidyl-1D-myo-inositol 4,5-bisphosphate (1-16:0, 2-18:1) [cytoplasm] -> 1-phosphatidyl-1D-myo-inositol 4,5-bisphosphate (1-16:0, 2-18:1) [nucleus]

3970. 1-phosphatidyl-1D-myo-inositol 4,5-bisphosphate (1-16:0, 2-18:1) transport, nucleus-cytoplasm
   1-phosphatidyl-1D-myo-inositol 4,5-bisphosphate (1-16:0, 2-18:1) [nucleus] -> 1-phosphatidyl-1D-myo-inositol 4,5-bisphosphate (1-16:0, 2-18:1) [cytoplasm]

3971. 1-phosphatidyl-1D-myo-inositol 4,5-bisphosphate (1-16:1, 2-18:1) transport, cell envelope-cytoplasm
   1-phosphatidyl-1D-myo-inositol 4,5-bisphosphate (1-16:1, 2-18:1) [cell envelope] -> 1-phosphatidyl-1D-myo-inositol 4,5-bisphosphate (1-16:1, 2-18:1) [cytoplasm]

3972. 1-phosphatidyl-1D-myo-inositol 4,5-bisphosphate (1-16:1, 2-18:1) transport, cell envelope-cytoplasm (reversible)
   1-phosphatidyl-1D-myo-inositol 4,5-bisphosphate (1-16:1, 2-18:1) [cytoplasm] -> 1-phosphatidyl-1D-myo-inositol 4,5-bisphosphate (1-16:1, 2-18:1) [cell envelope]

3973. 1-phosphatidyl-1D-myo-inositol 4,5-bisphosphate (1-16:1, 2-18:1) transport, cell envelope-ER membrane
   1-phosphatidyl-1D-myo-inositol 4,5-bisphosphate (1-16:1, 2-18:1) [cell envelope] -> 1-phosphatidyl-1D-myo-inositol 4,5-bisphosphate (1-16:1, 2-18:1) [endoplasmic reticulum membrane]

3974. 1-phosphatidyl-1D-myo-inositol 4,5-bisphosphate (1-16:1, 2-18:1) transport, cell envelope-ER membrane (reversible)
   1-phosphatidyl-1D-myo-inositol 4,5-bisphosphate (1-16:1, 2-18:1) [endoplasmic reticulum membrane] -> 1-phosphatidyl-1D-myo-inositol 4,5-bisphosphate (1-16:1, 2-18:1) [cell envelope]

3975. 1-phosphatidyl-1D-myo-inositol 4,5-bisphosphate (1-16:1, 2-18:1) transport, nucleus-cytoplasm (reversible)
   1-phosphatidyl-1D-myo-inositol 4,5-bisphosphate (1-16:1, 2-18:1) [cytoplasm] -> 1-phosphatidyl-1D-myo-inositol 4,5-bisphosphate (1-16:1, 2-18:1) [nucleus]

3976. 1-phosphatidyl-1D-myo-inositol 4,5-bisphosphate (1-16:1, 2-18:1) transport, nucleus-cytoplasm
   1-phosphatidyl-1D-myo-inositol 4,5-bisphosphate (1-16:1, 2-18:1) [nucleus] -> 1-phosphatidyl-1D-myo-inositol 4,5-bisphosphate (1-16:1, 2-18:1) [cytoplasm]

3977. 1-phosphatidyl-1D-myo-inositol 4,5-bisphosphate (1-18:0, 2-18:1) transport, cell envelope-cytoplasm
   1-phosphatidyl-1D-myo-inositol 4,5-bisphosphate (1-18:0, 2-18:1) [cell envelope] -> 1-phosphatidyl-1D-myo-inositol 4,5-bisphosphate (1-18:0, 2-18:1) [cytoplasm]

3978. 1-phosphatidyl-1D-myo-inositol 4,5-bisphosphate (1-18:0, 2-18:1) transport, cell envelope-cytoplasm (reversible)
   1-phosphatidyl-1D-myo-inositol 4,5-bisphosphate (1-18:0, 2-18:1) [cytoplasm] -> 1-phosphatidyl-1D-myo-inositol 4,5-bisphosphate (1-18:0, 2-18:1) [cell envelope]

3979. 1-phosphatidyl-1D-myo-inositol 4,5-bisphosphate (1-18:0, 2-18:1) transport, cell envelope-ER membrane
   1-phosphatidyl-1D-myo-inositol 4,5-bisphosphate (1-18:0, 2-18:1) [cell envelope] -> 1-phosphatidyl-1D-myo-inositol 4,5-bisphosphate (1-18:0, 2-18:1) [endoplasmic reticulum membrane]

3980. 1-phosphatidyl-1D-myo-inositol 4,5-bisphosphate (1-18:0, 2-18:1) transport, cell envelope-ER membrane (reversible)
   1-phosphatidyl-1D-myo-inositol 4,5-bisphosphate (1-18:0, 2-18:1) [endoplasmic reticulum membrane] -> 1-phosphatidyl-1D-myo-inositol 4,5-bisphosphate (1-18:0, 2-18:1) [cell envelope]

3981. 1-phosphatidyl-1D-myo-inositol 4,5-bisphosphate (1-18:0, 2-18:1) transport, nucleus-cytoplasm (reversible)
   1-phosphatidyl-1D-myo-inositol 4,5-bisphosphate (1-18:0, 2-18:1) [cytoplasm] -> 1-phosphatidyl-1D-myo-inositol 4,5-bisphosphate (1-18:0, 2-18:1) [nucleus]

3982. 1-phosphatidyl-1D-myo-inositol 4,5-bisphosphate (1-18:0, 2-18:1) transport, nucleus-cytoplasm
   1-phosphatidyl-1D-myo-inositol 4,5-bisphosphate (1-18:0, 2-18:1) [nucleus] -> 1-phosphatidyl-1D-myo-inositol 4,5-bisphosphate (1-18:0, 2-18:1) [cytoplasm]

3983. 1-phosphatidyl-1D-myo-inositol 4,5-bisphosphate (1-18:1, 2-18:1) transport, cell envelope-cytoplasm
   1-phosphatidyl-1D-myo-inositol 4,5-bisphosphate (1-18:1, 2-18:1) [cell envelope] -> 1-phosphatidyl-1D-myo-inositol 4,5-bisphosphate (1-18:1, 2-18:1) [cytoplasm]

3984. 1-phosphatidyl-1D-myo-inositol 4,5-bisphosphate (1-18:1, 2-18:1) transport, cell envelope-cytoplasm (reversible)
   1-phosphatidyl-1D-myo-inositol 4,5-bisphosphate (1-18:1, 2-18:1) [cytoplasm] -> 1-phosphatidyl-1D-myo-inositol 4,5-bisphosphate (1-18:1, 2-18:1) [cell envelope]

3985. 1-phosphatidyl-1D-myo-inositol 4,5-bisphosphate (1-18:1, 2-18:1) transport, cell envelope-ER membrane
   1-phosphatidyl-1D-myo-inositol 4,5-bisphosphate (1-18:1, 2-18:1) [cell envelope] -> 1-phosphatidyl-1D-myo-inositol 4,5-bisphosphate (1-18:1, 2-18:1) [endoplasmic reticulum membrane]

3986. 1-phosphatidyl-1D-myo-inositol 4,5-bisphosphate (1-18:1, 2-18:1) transport, cell envelope-ER membrane (reversible)
   1-phosphatidyl-1D-myo-inositol 4,5-bisphosphate (1-18:1, 2-18:1) [endoplasmic reticulum membrane] -> 1-phosphatidyl-1D-myo-inositol 4,5-bisphosphate (1-18:1, 2-18:1) [cell envelope]

3987. 1-phosphatidyl-1D-myo-inositol 4,5-bisphosphate (1-18:1, 2-18:1) transport, nucleus-cytoplasm (reversible)
   1-phosphatidyl-1D-myo-inositol 4,5-bisphosphate (1-18:1, 2-18:1) [cytoplasm] -> 1-phosphatidyl-1D-myo-inositol 4,5-bisphosphate (1-18:1, 2-18:1) [nucleus]

3988. 1-phosphatidyl-1D-myo-inositol 4,5-bisphosphate (1-18:1, 2-18:1) transport, nucleus-cytoplasm
   1-phosphatidyl-1D-myo-inositol 4,5-bisphosphate (1-18:1, 2-18:1) [nucleus] -> 1-phosphatidyl-1D-myo-inositol 4,5-bisphosphate (1-18:1, 2-18:1) [cytoplasm]

3989. 1-phosphatidyl-1D-myo-inositol 4-phosphate (1-16:0, 2-16:1) transport, cell envelope-cytoplasm
   1-phosphatidyl-1D-myo-inositol 4-phosphate (1-16:0, 2-16:1) [cell envelope] -> 1-phosphatidyl-1D-myo-inositol 4-phosphate (1-16:0, 2-16:1) [cytoplasm]

3990. 1-phosphatidyl-1D-myo-inositol 4-phosphate (1-16:0, 2-16:1) transport, cell envelope-cytoplasm (reversible)
   1-phosphatidyl-1D-myo-inositol 4-phosphate (1-16:0, 2-16:1) [cytoplasm] -> 1-phosphatidyl-1D-myo-inositol 4-phosphate (1-16:0, 2-16:1) [cell envelope]

3991. 1-phosphatidyl-1D-myo-inositol 4-phosphate (1-16:0, 2-16:1) transport, cell envelope-ER membrane
   1-phosphatidyl-1D-myo-inositol 4-phosphate (1-16:0, 2-16:1) [cell envelope] -> 1-phosphatidyl-1D-myo-inositol 4-phosphate (1-16:0, 2-16:1) [endoplasmic reticulum membrane]

3992. 1-phosphatidyl-1D-myo-inositol 4-phosphate (1-16:0, 2-16:1) transport, cell envelope-ER membrane (reversible)
   1-phosphatidyl-1D-myo-inositol 4-phosphate (1-16:0, 2-16:1) [endoplasmic reticulum membrane] -> 1-phosphatidyl-1D-myo-inositol 4-phosphate (1-16:0, 2-16:1) [cell envelope]

3993. 1-phosphatidyl-1D-myo-inositol 4-phosphate (1-16:1, 2-16:1) transport, cell envelope-cytoplasm
   1-phosphatidyl-1D-myo-inositol 4-phosphate (1-16:1, 2-16:1) [cell envelope] -> 1-phosphatidyl-1D-myo-inositol 4-phosphate (1-16:1, 2-16:1) [cytoplasm]

3994. 1-phosphatidyl-1D-myo-inositol 4-phosphate (1-16:1, 2-16:1) transport, cell envelope-cytoplasm (reversible)
   1-phosphatidyl-1D-myo-inositol 4-phosphate (1-16:1, 2-16:1) [cytoplasm] -> 1-phosphatidyl-1D-myo-inositol 4-phosphate (1-16:1, 2-16:1) [cell envelope]

3995. 1-phosphatidyl-1D-myo-inositol 4-phosphate (1-16:1, 2-16:1) transport, cell envelope-ER membrane
   1-phosphatidyl-1D-myo-inositol 4-phosphate (1-16:1, 2-16:1) [cell envelope] -> 1-phosphatidyl-1D-myo-inositol 4-phosphate (1-16:1, 2-16:1) [endoplasmic reticulum membrane]

3996. 1-phosphatidyl-1D-myo-inositol 4-phosphate (1-16:1, 2-16:1) transport, cell envelope-ER membrane (reversible)
   1-phosphatidyl-1D-myo-inositol 4-phosphate (1-16:1, 2-16:1) [endoplasmic reticulum membrane] -> 1-phosphatidyl-1D-myo-inositol 4-phosphate (1-16:1, 2-16:1) [cell envelope]

3997. 1-phosphatidyl-1D-myo-inositol 4-phosphate (1-18:0, 2-16:1) transport, cell envelope-cytoplasm
   1-phosphatidyl-1D-myo-inositol 4-phosphate (1-18:0, 2-16:1) [cell envelope] -> 1-phosphatidyl-1D-myo-inositol 4-phosphate (1-18:0, 2-16:1) [cytoplasm]

3998. 1-phosphatidyl-1D-myo-inositol 4-phosphate (1-18:0, 2-16:1) transport, cell envelope-cytoplasm (reversible)
   1-phosphatidyl-1D-myo-inositol 4-phosphate (1-18:0, 2-16:1) [cytoplasm] -> 1-phosphatidyl-1D-myo-inositol 4-phosphate (1-18:0, 2-16:1) [cell envelope]

3999. 1-phosphatidyl-1D-myo-inositol 4-phosphate (1-18:0, 2-16:1) transport, cell envelope-ER membrane
   1-phosphatidyl-1D-myo-inositol 4-phosphate (1-18:0, 2-16:1) [cell envelope] -> 1-phosphatidyl-1D-myo-inositol 4-phosphate (1-18:0, 2-16:1) [endoplasmic reticulum membrane]

4000. 1-phosphatidyl-1D-myo-inositol 4-phosphate (1-18:0, 2-16:1) transport, cell envelope-ER membrane (reversible)
   1-phosphatidyl-1D-myo-inositol 4-phosphate (1-18:0, 2-16:1) [endoplasmic reticulum membrane] -> 1-phosphatidyl-1D-myo-inositol 4-phosphate (1-18:0, 2-16:1) [cell envelope]

4001. 1-phosphatidyl-1D-myo-inositol 4-phosphate (1-18:1, 2-16:1) transport, cell envelope-cytoplasm
   1-phosphatidyl-1D-myo-inositol 4-phosphate (1-18:1, 2-16:1) [cell envelope] -> 1-phosphatidyl-1D-myo-inositol 4-phosphate (1-18:1, 2-16:1) [cytoplasm]

4002. 1-phosphatidyl-1D-myo-inositol 4-phosphate (1-18:1, 2-16:1) transport, cell envelope-cytoplasm (reversible)
   1-phosphatidyl-1D-myo-inositol 4-phosphate (1-18:1, 2-16:1) [cytoplasm] -> 1-phosphatidyl-1D-myo-inositol 4-phosphate (1-18:1, 2-16:1) [cell envelope]

4003. 1-phosphatidyl-1D-myo-inositol 4-phosphate (1-18:1, 2-16:1) transport, cell envelope-ER membrane
   1-phosphatidyl-1D-myo-inositol 4-phosphate (1-18:1, 2-16:1) [cell envelope] -> 1-phosphatidyl-1D-myo-inositol 4-phosphate (1-18:1, 2-16:1) [endoplasmic reticulum membrane]

4004. 1-phosphatidyl-1D-myo-inositol 4-phosphate (1-18:1, 2-16:1) transport, cell envelope-ER membrane (reversible)
   1-phosphatidyl-1D-myo-inositol 4-phosphate (1-18:1, 2-16:1) [endoplasmic reticulum membrane] -> 1-phosphatidyl-1D-myo-inositol 4-phosphate (1-18:1, 2-16:1) [cell envelope]

4005. 1-phosphatidyl-1D-myo-inositol 4-phosphate (1-16:0, 2-18:1) transport, cell envelope-cytoplasm
   1-phosphatidyl-1D-myo-inositol 4-phosphate (1-16:0, 2-18:1) [cell envelope] -> 1-phosphatidyl-1D-myo-inositol 4-phosphate (1-16:0, 2-18:1) [cytoplasm]

4006. 1-phosphatidyl-1D-myo-inositol 4-phosphate (1-16:0, 2-18:1) transport, cell envelope-cytoplasm (reversible)
   1-phosphatidyl-1D-myo-inositol 4-phosphate (1-16:0, 2-18:1) [cytoplasm] -> 1-phosphatidyl-1D-myo-inositol 4-phosphate (1-16:0, 2-18:1) [cell envelope]

4007. 1-phosphatidyl-1D-myo-inositol 4-phosphate (1-16:0, 2-18:1) transport, cell envelope-ER membrane
   1-phosphatidyl-1D-myo-inositol 4-phosphate (1-16:0, 2-18:1) [cell envelope] -> 1-phosphatidyl-1D-myo-inositol 4-phosphate (1-16:0, 2-18:1) [endoplasmic reticulum membrane]

4008. 1-phosphatidyl-1D-myo-inositol 4-phosphate (1-16:0, 2-18:1) transport, cell envelope-ER membrane (reversible)
   1-phosphatidyl-1D-myo-inositol 4-phosphate (1-16:0, 2-18:1) [endoplasmic reticulum membrane] -> 1-phosphatidyl-1D-myo-inositol 4-phosphate (1-16:0, 2-18:1) [cell envelope]

4009. 1-phosphatidyl-1D-myo-inositol 4-phosphate (1-16:1, 2-18:1) transport, cell envelope-cytoplasm
   1-phosphatidyl-1D-myo-inositol 4-phosphate (1-16:1, 2-18:1) [cell envelope] -> 1-phosphatidyl-1D-myo-inositol 4-phosphate (1-16:1, 2-18:1) [cytoplasm]

4010. 1-phosphatidyl-1D-myo-inositol 4-phosphate (1-16:1, 2-18:1) transport, cell envelope-cytoplasm (reversible)
   1-phosphatidyl-1D-myo-inositol 4-phosphate (1-16:1, 2-18:1) [cytoplasm] -> 1-phosphatidyl-1D-myo-inositol 4-phosphate (1-16:1, 2-18:1) [cell envelope]

4011. 1-phosphatidyl-1D-myo-inositol 4-phosphate (1-16:1, 2-18:1) transport, cell envelope-ER membrane
   1-phosphatidyl-1D-myo-inositol 4-phosphate (1-16:1, 2-18:1) [cell envelope] -> 1-phosphatidyl-1D-myo-inositol 4-phosphate (1-16:1, 2-18:1) [endoplasmic reticulum membrane]

4012. 1-phosphatidyl-1D-myo-inositol 4-phosphate (1-16:1, 2-18:1) transport, cell envelope-ER membrane (reversible)
   1-phosphatidyl-1D-myo-inositol 4-phosphate (1-16:1, 2-18:1) [endoplasmic reticulum membrane] -> 1-phosphatidyl-1D-myo-inositol 4-phosphate (1-16:1, 2-18:1) [cell envelope]

4013. 1-phosphatidyl-1D-myo-inositol 4-phosphate (1-18:0, 2-18:1) transport, cell envelope-cytoplasm
   1-phosphatidyl-1D-myo-inositol 4-phosphate (1-18:0, 2-18:1) [cell envelope] -> 1-phosphatidyl-1D-myo-inositol 4-phosphate (1-18:0, 2-18:1) [cytoplasm]

4014. 1-phosphatidyl-1D-myo-inositol 4-phosphate (1-18:0, 2-18:1) transport, cell envelope-cytoplasm (reversible)
   1-phosphatidyl-1D-myo-inositol 4-phosphate (1-18:0, 2-18:1) [cytoplasm] -> 1-phosphatidyl-1D-myo-inositol 4-phosphate (1-18:0, 2-18:1) [cell envelope]

4015. 1-phosphatidyl-1D-myo-inositol 4-phosphate (1-18:0, 2-18:1) transport, cell envelope-ER membrane
   1-phosphatidyl-1D-myo-inositol 4-phosphate (1-18:0, 2-18:1) [cell envelope] -> 1-phosphatidyl-1D-myo-inositol 4-phosphate (1-18:0, 2-18:1) [endoplasmic reticulum membrane]

4016. 1-phosphatidyl-1D-myo-inositol 4-phosphate (1-18:0, 2-18:1) transport, cell envelope-ER membrane (reversible)
   1-phosphatidyl-1D-myo-inositol 4-phosphate (1-18:0, 2-18:1) [endoplasmic reticulum membrane] -> 1-phosphatidyl-1D-myo-inositol 4-phosphate (1-18:0, 2-18:1) [cell envelope]

4017. 1-phosphatidyl-1D-myo-inositol 4-phosphate (1-18:1, 2-18:1) transport, cell envelope-cytoplasm
   1-phosphatidyl-1D-myo-inositol 4-phosphate (1-18:1, 2-18:1) [cell envelope] -> 1-phosphatidyl-1D-myo-inositol 4-phosphate (1-18:1, 2-18:1) [cytoplasm]

4018. 1-phosphatidyl-1D-myo-inositol 4-phosphate (1-18:1, 2-18:1) transport, cell envelope-cytoplasm (reversible)
   1-phosphatidyl-1D-myo-inositol 4-phosphate (1-18:1, 2-18:1) [cytoplasm] -> 1-phosphatidyl-1D-myo-inositol 4-phosphate (1-18:1, 2-18:1) [cell envelope]

4019. 1-phosphatidyl-1D-myo-inositol 4-phosphate (1-18:1, 2-18:1) transport, cell envelope-ER membrane
   1-phosphatidyl-1D-myo-inositol 4-phosphate (1-18:1, 2-18:1) [cell envelope] -> 1-phosphatidyl-1D-myo-inositol 4-phosphate (1-18:1, 2-18:1) [endoplasmic reticulum membrane]

4020. 1-phosphatidyl-1D-myo-inositol 4-phosphate (1-18:1, 2-18:1) transport, cell envelope-ER membrane (reversible)
   1-phosphatidyl-1D-myo-inositol 4-phosphate (1-18:1, 2-18:1) [endoplasmic reticulum membrane] -> 1-phosphatidyl-1D-myo-inositol 4-phosphate (1-18:1, 2-18:1) [cell envelope]

4021. 1-phosphatidyl-1D-myo-inositol 3,5-bisphosphate (1-16:0, 2-16:1) transport, vacuolar membrane-cytoplasm
   1-phosphatidyl-1D-myo-inositol 3,5-bisphosphate (1-16:0, 2-16:1) [vacuolar membrane] -> 1-phosphatidyl-1D-myo-inositol 3,5-bisphosphate (1-16:0, 2-16:1) [cytoplasm]

4022. 1-phosphatidyl-1D-myo-inositol 3,5-bisphosphate (1-16:0, 2-16:1) transport, vacuolar membrane-cytoplasm (reversible)
   1-phosphatidyl-1D-myo-inositol 3,5-bisphosphate (1-16:0, 2-16:1) [cytoplasm] -> 1-phosphatidyl-1D-myo-inositol 3,5-bisphosphate (1-16:0, 2-16:1) [vacuolar membrane]

4023. 1-phosphatidyl-1D-myo-inositol 3,5-bisphosphate (1-16:0, 2-16:1) transport, vacuolar membrane-cell envelope
   1-phosphatidyl-1D-myo-inositol 3,5-bisphosphate (1-16:0, 2-16:1) [vacuolar membrane] -> 1-phosphatidyl-1D-myo-inositol 3,5-bisphosphate (1-16:0, 2-16:1) [cell envelope]

4024. 1-phosphatidyl-1D-myo-inositol 3,5-bisphosphate (1-16:0, 2-16:1) transport, vacuolar membrane-cell envelope (reversible)
   1-phosphatidyl-1D-myo-inositol 3,5-bisphosphate (1-16:0, 2-16:1) [cell envelope] -> 1-phosphatidyl-1D-myo-inositol 3,5-bisphosphate (1-16:0, 2-16:1) [vacuolar membrane]

4025. 1-phosphatidyl-1D-myo-inositol 3,5-bisphosphate (1-16:1, 2-16:1) transport, vacuolar membrane-cytoplasm
   1-phosphatidyl-1D-myo-inositol 3,5-bisphosphate (1-16:1, 2-16:1) [vacuolar membrane] -> 1-phosphatidyl-1D-myo-inositol 3,5-bisphosphate (1-16:1, 2-16:1) [cytoplasm]

4026. 1-phosphatidyl-1D-myo-inositol 3,5-bisphosphate (1-16:1, 2-16:1) transport, vacuolar membrane-cytoplasm (reversible)
   1-phosphatidyl-1D-myo-inositol 3,5-bisphosphate (1-16:1, 2-16:1) [cytoplasm] -> 1-phosphatidyl-1D-myo-inositol 3,5-bisphosphate (1-16:1, 2-16:1) [vacuolar membrane]

4027. 1-phosphatidyl-1D-myo-inositol 3,5-bisphosphate (1-16:1, 2-16:1) transport, vacuolar membrane-cell envelope
   1-phosphatidyl-1D-myo-inositol 3,5-bisphosphate (1-16:1, 2-16:1) [vacuolar membrane] -> 1-phosphatidyl-1D-myo-inositol 3,5-bisphosphate (1-16:1, 2-16:1) [cell envelope]

4028. 1-phosphatidyl-1D-myo-inositol 3,5-bisphosphate (1-16:1, 2-16:1) transport, vacuolar membrane-cell envelope (reversible)
   1-phosphatidyl-1D-myo-inositol 3,5-bisphosphate (1-16:1, 2-16:1) [cell envelope] -> 1-phosphatidyl-1D-myo-inositol 3,5-bisphosphate (1-16:1, 2-16:1) [vacuolar membrane]

4029. 1-phosphatidyl-1D-myo-inositol 3,5-bisphosphate (1-18:0, 2-16:1) transport, vacuolar membrane-cytoplasm
   1-phosphatidyl-1D-myo-inositol 3,5-bisphosphate (1-18:0, 2-16:1) [vacuolar membrane] -> 1-phosphatidyl-1D-myo-inositol 3,5-bisphosphate (1-18:0, 2-16:1) [cytoplasm]

4030. 1-phosphatidyl-1D-myo-inositol 3,5-bisphosphate (1-18:0, 2-16:1) transport, vacuolar membrane-cytoplasm (reversible)
   1-phosphatidyl-1D-myo-inositol 3,5-bisphosphate (1-18:0, 2-16:1) [cytoplasm] -> 1-phosphatidyl-1D-myo-inositol 3,5-bisphosphate (1-18:0, 2-16:1) [vacuolar membrane]

4031. 1-phosphatidyl-1D-myo-inositol 3,5-bisphosphate (1-18:0, 2-16:1) transport, vacuolar membrane-cell envelope
   1-phosphatidyl-1D-myo-inositol 3,5-bisphosphate (1-18:0, 2-16:1) [vacuolar membrane] -> 1-phosphatidyl-1D-myo-inositol 3,5-bisphosphate (1-18:0, 2-16:1) [cell envelope]

4032. 1-phosphatidyl-1D-myo-inositol 3,5-bisphosphate (1-18:0, 2-16:1) transport, vacuolar membrane-cell envelope (reversible)
   1-phosphatidyl-1D-myo-inositol 3,5-bisphosphate (1-18:0, 2-16:1) [cell envelope] -> 1-phosphatidyl-1D-myo-inositol 3,5-bisphosphate (1-18:0, 2-16:1) [vacuolar membrane]

4033. 1-phosphatidyl-1D-myo-inositol 3,5-bisphosphate (1-18:1, 2-16:1) transport, vacuolar membrane-cytoplasm
   1-phosphatidyl-1D-myo-inositol 3,5-bisphosphate (1-18:1, 2-16:1) [vacuolar membrane] -> 1-phosphatidyl-1D-myo-inositol 3,5-bisphosphate (1-18:1, 2-16:1) [cytoplasm]

4034. 1-phosphatidyl-1D-myo-inositol 3,5-bisphosphate (1-18:1, 2-16:1) transport, vacuolar membrane-cytoplasm (reversible)
   1-phosphatidyl-1D-myo-inositol 3,5-bisphosphate (1-18:1, 2-16:1) [cytoplasm] -> 1-phosphatidyl-1D-myo-inositol 3,5-bisphosphate (1-18:1, 2-16:1) [vacuolar membrane]

4035. 1-phosphatidyl-1D-myo-inositol 3,5-bisphosphate (1-18:1, 2-16:1) transport, vacuolar membrane-cell envelope
   1-phosphatidyl-1D-myo-inositol 3,5-bisphosphate (1-18:1, 2-16:1) [vacuolar membrane] -> 1-phosphatidyl-1D-myo-inositol 3,5-bisphosphate (1-18:1, 2-16:1) [cell envelope]

4036. 1-phosphatidyl-1D-myo-inositol 3,5-bisphosphate (1-18:1, 2-16:1) transport, vacuolar membrane-cell envelope (reversible)
   1-phosphatidyl-1D-myo-inositol 3,5-bisphosphate (1-18:1, 2-16:1) [cell envelope] -> 1-phosphatidyl-1D-myo-inositol 3,5-bisphosphate (1-18:1, 2-16:1) [vacuolar membrane]

4037. 1-phosphatidyl-1D-myo-inositol 3,5-bisphosphate (1-16:0, 2-18:1) transport, vacuolar membrane-cytoplasm
   1-phosphatidyl-1D-myo-inositol 3,5-bisphosphate (1-16:0, 2-18:1) [vacuolar membrane] -> 1-phosphatidyl-1D-myo-inositol 3,5-bisphosphate (1-16:0, 2-18:1) [cytoplasm]